Pathway: Aminoacyl-tRNA biosynthesis - Priestia flexa
KEGG pathway bfx00970
Organism: Priestia flexa (Prokaryotes > Bacteria > Bacilli > Priestia)
The steps and any description are KEGG's general ones. This genome's genes are matched to them by orthology.
Class: Genetic Information Processing > Translation

Reactions:
* L-Tyrosine => L-Tyrosyl-tRNA(Tyr). ATP + L-Tyrosine + tRNA(Tyr) <=> AMP + Diphosphate + L-Tyrosyl-tRNA(Tyr) (R02918, EC 6.1.1.1). Catalysed by tyrosyl-tRNA synthetase: BC359_08880, BC359_03675.
* L-Alanine => L-Alanyl-tRNA. ATP + L-Alanine + tRNA(Ala) <=> AMP + Diphosphate + L-Alanyl-tRNA (R03038, EC 6.1.1.7). Catalysed by alanyl-tRNA synthetase: BC359_12190, BC359_04665.
* L-Arginine => L-Arginyl-tRNA(Arg). ATP + L-Arginine + tRNA(Arg) <=> AMP + Diphosphate + L-Arginyl-tRNA(Arg) (R03646, EC 6.1.1.19). Catalysed by arginyl-tRNA synthetase: BC359_01765.
* L-Asparagine => L-Asparaginyl-tRNA(Asn). ATP + L-Asparagine + tRNA(Asn) <=> AMP + Diphosphate + L-Asparaginyl-tRNA(Asn) (R03648, EC 6.1.1.22). Catalysed by asparaginyl-tRNA synthetase: BC359_14040.
* L-Asparaginyl-tRNA(Asn) => L-Aspartyl-tRNA(Asn). L-Asparaginyl-tRNA(Asn) + L-Glutamate + Orthophosphate + ADP <=> L-Aspartyl-tRNA(Asn) + L-Glutamine + ATP + H2O (R04212, EC 6.3.5.6). Catalysed by aspartyl-tRNA(Asn)/glutamyl-tRNA(Gln) amidotransferase subunit A: gatA (BC359_19530); aspartyl-tRNA(Asn)/glutamyl-tRNA(Gln) amidotransferase subunit B: BC359_19525; aspartyl-tRNA(Asn)/glutamyl-tRNA(Gln) amidotransferase subunit C: BC359_19535.
* L-Cysteine => L-Cysteinyl-tRNA(Cys). ATP + L-Cysteine + tRNA(Cys) <=> AMP + Diphosphate + L-Cysteinyl-tRNA(Cys) (R03650, EC 6.1.1.16). Catalysed by cysteinyl-tRNA synthetase: BC359_00410.
* L-Glutamate => L-Glutamyl-tRNA(Gln). ATP + L-Glutamate + tRNA(Gln) <=> AMP + Diphosphate + L-Glutamyl-tRNA(Gln) (R03651, EC 6.1.1.24). Catalysed by nondiscriminating glutamyl-tRNA synthetase: BC359_00420.
* Glutaminyl-tRNA => L-Glutamyl-tRNA(Gln). Glutaminyl-tRNA + L-Glutamate + Orthophosphate + ADP <=> L-Glutamyl-tRNA(Gln) + L-Glutamine + ATP + H2O (R03905, EC 6.3.5.7). Catalysed by aspartyl-tRNA(Asn)/glutamyl-tRNA(Gln) amidotransferase subunit A: gatA; aspartyl-tRNA(Asn)/glutamyl-tRNA(Gln) amidotransferase subunit B: BC359_19525; aspartyl-tRNA(Asn)/glutamyl-tRNA(Gln) amidotransferase subunit C: BC359_19535.
* Glycine => Glycyl-tRNA(Gly). ATP + Glycine + tRNA(Gly) <=> AMP + Diphosphate + Glycyl-tRNA(Gly) (R03654, EC 6.1.1.14). Catalysed by glycyl-tRNA synthetase: BC359_19565.
* L-Histidine => L-Histidyl-tRNA(His). ATP + L-Histidine + tRNA(His) <=> AMP + Diphosphate + L-Histidyl-tRNA(His) (R03655, EC 6.1.1.21). Catalysed by histidyl-tRNA synthetase: BC359_04605.
* L-Isoleucine => L-Isoleucyl-tRNA(Ile). ATP + L-Isoleucine + tRNA(Ile) <=> AMP + Diphosphate + L-Isoleucyl-tRNA(Ile) (R03656, EC 6.1.1.5). Catalysed by isoleucyl-tRNA synthetase: BC359_06425.
* L-Leucine => L-Leucyl-tRNA. ATP + L-Leucine + tRNA(Leu) <=> AMP + Diphosphate + L-Leucyl-tRNA (R03657, EC 6.1.1.4). Catalysed by leucyl-tRNA synthetase: BC359_03495.
* L-Lysine => L-Lysyl-tRNA. ATP + L-Lysine + tRNA(Lys) <=> AMP + Diphosphate + L-Lysyl-tRNA (R03658, EC 6.1.1.6). Catalysed by lysyl-tRNA synthetase, class II: BC359_00490.
* L-Methionine => L-Methionyl-tRNA. ATP + L-Methionine + tRNA(Met) <=> AMP + Diphosphate + L-Methionyl-tRNA (R03659, EC 6.1.1.10). Catalysed by methionyl-tRNA synthetase: BC359_00700.
* L-Methionyl-tRNA + 10-Formyltetrahydrofolate <=> Tetrahydrofolate + N-Formylmethionyl-tRNA (R03940, EC 2.1.2.9). Catalysed by methionyl-tRNA formyltransferase: BC359_06540.
* L-Phenylalanine => L-Phenylalanyl-tRNA(Phe). ATP + L-Phenylalanine + tRNA(Phe) <=> AMP + Diphosphate + L-Phenylalanyl-tRNA(Phe) (R03660, EC 6.1.1.20). Catalysed by phenylalanyl-tRNA synthetase alpha chain: BC359_04025.
* L-Proline => L-Prolyl-tRNA(Pro). ATP + L-Proline + tRNA(Pro) <=> AMP + Diphosphate + L-Prolyl-tRNA(Pro) (R03661, EC 6.1.1.15). Catalysed by prolyl-tRNA synthetase: BC359_06970.
* L-Serine => L-Seryl-tRNA(Ser). ATP + L-Serine + tRNA(Ser) <=> AMP + Diphosphate + L-Seryl-tRNA(Ser) (R03662, EC 6.1.1.11). Catalysed by seryl-tRNA synthetase: BC359_00905.
* L-Threonine => L-Threonyl-tRNA(Thr). ATP + L-Threonine + tRNA(Thr) <=> AMP + Diphosphate + L-Threonyl-tRNA(Thr) (R03663, EC 6.1.1.3). Catalysed by threonyl-tRNA synthetase: BC359_08590, BC359_03970.
* L-Tryptophan => L-Tryptophanyl-tRNA(Trp). ATP + L-Tryptophan + tRNA(Trp) <=> AMP + Diphosphate + L-Tryptophanyl-tRNA(Trp) (R03664, EC 6.1.1.2). Catalysed by tryptophanyl-tRNA synthetase: BC359_16820.
* L-Valine => L-Valyl-tRNA(Val). ATP + L-Valine + tRNA(Val) <=> AMP + Diphosphate + L-Valyl-tRNA(Val) (R03665, EC 6.1.1.9). Catalysed by valyl-tRNA synthetase: BC359_04315.
* L-Aspartate => L-Aspartyl-tRNA(Asp). tRNA(Asp) + L-Aspartate + ATP <=> L-Aspartyl-tRNA(Asp) + Diphosphate + AMP (R05577, EC 6.1.1.12). Catalysed by aspartyl-tRNA synthetase: BC359_04610.
* L-Glutamate => L-Glutamyl-tRNA(Glu). tRNA(Glu) + L-Glutamate + ATP <=> L-Glutamyl-tRNA(Glu) + Diphosphate + AMP (R05578, EC 6.1.1.24). Catalysed by nondiscriminating glutamyl-tRNA synthetase: BC359_00420.
* L-Serine => L-Seryl-tRNA(Sec). ATP + L-Serine + tRNA(Sec) <=> AMP + Diphosphate + L-Seryl-tRNA(Sec) (R08218, EC 6.1.1.11). Catalysed by seryl-tRNA synthetase: BC359_00905.

Other genes on the map:
* BC359_00830: tRNA-Ala [K14218]
* BC359_03190: tRNA-Ala [K14218]
* BC359_11115: tRNA-Ala [K14218]
* BC359_20125: tRNA-Ala [K14218]
* BC359_00945: tRNA-Ala [K14218]
* BC359_00775: tRNA-Ala [K14218]
* BC359_02470: tRNA-Arg [K14219]
* BC359_00785: tRNA-Arg [K14219]
* BC359_03180: tRNA-Arg [K14219]
* BC359_04195: tRNA-Arg [K14219]
* BC359_17155: tRNA-Arg [K14219]
* BC359_19850: tRNA-Arg [K14219]
* BC359_05105: tRNA-Asn [K14220]
* BC359_05115: tRNA-Asn [K14220]
* BC359_18300: tRNA-Asn [K14220]
* BC359_19895: tRNA-Asn [K14220]
* BC359_20165: tRNA-Asn [K14220]
* BC359_03235: tRNA-Asn [K14220]
* BC359_19875: tRNA-Asp [K14221]
* BC359_19820: tRNA-Asp [K14221]
* BC359_03210: tRNA-Asp [K14221]
* BC359_01125: tRNA-Asp [K14221]
* BC359_18275: tRNA-Asp [K14221]
* BC359_18235: tRNA-Cys [K14222]
* BC359_20140: tRNA-Gln [K14223]
* BC359_18245: tRNA-Gln [K14223]
* BC359_19870: tRNA-Gln [K14223]
* BC359_17165: tRNA-Gln [K14223]
* BC359_01120: tRNA-Glu [K14224]
* BC359_17180: tRNA-Glu [K14224]
* BC359_19885: tRNA-Glu [K14224]
* BC359_20160: tRNA-Glu [K14224]
* BC359_00575: tRNA-Glu [K14224]
* BC359_03245: tRNA-Glu [K14224]
* BC359_18290: tRNA-Glu [K14224]
* BC359_03170: tRNA-Gly [K14225]
* BC359_03225: tRNA-Gly [K14225]
* BC359_18045: tRNA-Gly [K14225]
* BC359_00795: tRNA-Gly [K14225]
* BC359_17145: tRNA-Gly [K14225]
* BC359_18240: tRNA-Gly [K14225]
* BC359_19845: tRNA-Gly [K14225]
* BC359_20130: tRNA-Gly [K14225]
* BC359_18250: tRNA-His [K14226]
* BC359_03220: tRNA-His [K14226]
* BC359_00950: tRNA-Ile [K14227]
* BC359_00835: tRNA-Ile [K14227]
* BC359_17140: tRNA-Ile [K14227]
* BC359_03230: tRNA-Ile [K14227]
* BC359_19855: tRNA-Leu [K14228]
* BC359_00005: tRNA-Leu [K14228]
* BC359_00800: tRNA-Leu [K14228]
* BC359_18225: tRNA-Leu [K14228]
* BC359_18230: tRNA-Leu [K14228]
* BC359_19860: tRNA-Leu [K14228]
* BC359_00790: tRNA-Leu [K14228]
* BC359_03165: tRNA-Leu [K14228]
* BC359_03175: tRNA-Leu [K14228]
* BC359_00805: tRNA-Lys [K14229]
* BC359_03160: tRNA-Lys [K14229]
* BC359_19865: tRNA-Lys [K14229]
* BC359_20135: tRNA-Lys [K14229]
* BC359_00010: tRNA-Lys [K14229]
* BC359_01115: tRNA-Lys [K14229]
* BC359_17160: tRNA-Lys [K14229]
* BC359_19825: tRNA-Met [K14230]
* BC359_03205: tRNA-Met [K14230]
* BC359_00570: tRNA-Met [K14230]
* BC359_05110: tRNA-Met [K14230]
* BC359_05120: tRNA-Met [K14230]
* BC359_18280: tRNA-Met [K14230]
* BC359_03195: tRNA-Met [K14230]
* BC359_03215: tRNA-Phe [K14231]
* BC359_01130: tRNA-Phe [K14231]
* BC359_18270: tRNA-Phe [K14231]
* BC359_00780: tRNA-Pro [K14232]
* BC359_03185: tRNA-Pro [K14232]
* BC359_17150: tRNA-Pro [K14232]
* BC359_05125: tRNA-Ser [K14233]
* BC359_18295: tRNA-Ser [K14233]
* BC359_19890: tRNA-Ser [K14233]
* BC359_03240: tRNA-Ser [K14233]
* BC359_00900: tRNA-Ser [K14233]
* BC359_03200: tRNA-Ser [K14233]
* BC359_20150: tRNA-Thr [K14234]
* BC359_00015: tRNA-Thr [K14234]
* BC359_08245: tRNA-Thr [K14234]
* BC359_18265: tRNA-Thr [K14234]
* BC359_00810: tRNA-Thr [K14234]
* BC359_03155: tRNA-Thr [K14234]
* BC359_18255: tRNA-Trp [K14235]
* BC359_20145: tRNA-Tyr [K14236]
* BC359_18260: tRNA-Tyr [K14236]
* BC359_17170: tRNA-Tyr [K14236]
* BC359_00815: tRNA-Val [K14237]
* BC359_17175: tRNA-Val [K14237]
* BC359_19880: tRNA-Val [K14237]
* BC359_20155: tRNA-Val [K14237]
* BC359_00020: tRNA-Val [K14237]
* BC359_03150: tRNA-Val [K14237]
* BC359_16550: tRNA-Val [K14237]
* BC359_18285: tRNA-Val [K14237]
